7,8-dihydroneopterin triphosphate biosynthesis in Flavobacterium aquicola

Class: Cofactor biosynthesis. Proteins placed by automatic annotation (unreviewed entries).

Sub-pathway: 7,8-dihydroneopterin triphosphate from GTP
Step 1 of 1: GTP cyclohydrolase I (EC 3.5.4.16). Genes: folE (C8P67_10631, A0A3E0EJS2)
  GTP + H2O = 7,8-dihydroneopterin 3'-triphosphate + formate + H(+) [RHEA:17473]
